L-valine biosynthesis in Rivihabitans pingtungensis

Class: Amino-acid biosynthesis. Proteins placed by automatic annotation (unreviewed entries).

Sub-pathway: L-valine from pyruvate
Step 1 of 4: acetolactate synthase (EC 2.2.1.6). Genes: DFR34_12346 (A0A318KEH1), DFR34_10658 (A0A318KS37), DFR34_12345 (A0A318KTJ5), DFR34_10659 (A0A318L1L8)
  2 pyruvate + H(+) = (2S)-2-acetolactate + CO2 [RHEA:25249]
Step 2 of 4: ketol-acid reductoisomerase (NADP(+)) (EC 1.1.1.86); ketol-acid reductoisomerase [NAD(P)(+)] (EC 1.1.1.383). Genes: ilvC (DFR34_10657, A0A318KNQ2)
  (2R)-2,3-dihydroxy-3-methylbutanoate + NADP(+) = (2S)-2-acetolactate + NADPH + H(+) [RHEA:22068]
  (2R,3R)-2,3-dihydroxy-3-methylpentanoate + NADP(+) = (S)-2-ethyl-2-hydroxy-3-oxobutanoate + NADPH + H(+) [RHEA:13493]
Step 3 of 4: dihydroxy-acid dehydratase (EC 4.2.1.9). Genes: ilvD (DFR34_10123, A0A318KV52)
  (2R,3R)-2,3-dihydroxy-3-methylpentanoate = (S)-3-methyl-2-oxopentanoate + H2O [RHEA:27694]
  (2R)-2,3-dihydroxy-3-methylbutanoate = 3-methyl-2-oxobutanoate + H2O [RHEA:24809]
Step 4 of 4: branched-chain-amino-acid transaminase (EC 2.6.1.42). Genes: ilvE (DFR34_101358, A0A318KW22)
  L-leucine + 2-oxoglutarate = 4-methyl-2-oxopentanoate + L-glutamate [RHEA:18321]
  L-isoleucine + 2-oxoglutarate = (S)-3-methyl-2-oxopentanoate + L-glutamate [RHEA:24801]
  L-valine + 2-oxoglutarate = 3-methyl-2-oxobutanoate + L-glutamate [RHEA:24813]
